Organism: Panicum hallii
Source: MapMan bin assignment (PLAZA 5.0)

Genes assigned to this bin (2):
- Pahal.5G058200
- Pahal.2G096300

MapMan bin: Chromatin organisation > histone chaperone activities > CAF1 histone chaperone complex > component CAF1a/FAS1
Identifier: 12.2.1.1
Parent bin: Chromatin organisation > histone chaperone activities > CAF1 histone chaperone complex
